L-cysteine biosynthesis in Faecalibacterium prausnitzii

Class: Amino-acid biosynthesis. Proteins placed by automatic annotation (unreviewed entries).

Sub-pathway: L-cysteine from L-serine
Step 1 of 2: serine O-acetyltransferase (EC 2.3.1.30). Genes: cysE (FPPS064S07_00374, A0A564T7N2)
  L-serine + acetyl-CoA = O-acetyl-L-serine + CoA [RHEA:24560]
Step 2 of 2: cysteine synthase (EC 2.5.1.47). Genes: cysK1 (FPPS064S07_02072, A0A564SEG9)
  O-acetyl-L-serine + hydrogen sulfide = L-cysteine + acetate [RHEA:14829]
